A KEGG organism pathway
Organism: Lutra lutra (Eurasian river otter) (Eukaryotes > Animals > Mammals > Carnivora)
Projected from a reference pathway through KEGG orthologs, so not all of it need apply to this organism.

[Reactions]
beta-Carotene => Retinal. beta-Carotene + Oxygen <=> 2 Retinal (R00032, EC 1.13.11.63). Catalysed by beta-carotene 15,15'-dioxygenase: BCO1 (125088686).
Retinal => Retinoate. Retinal + NAD+ + H2O <=> Retinoate + NADH + H+ (R02123, EC 1.2.1.36). Catalysed by retinal dehydrogenase: ALDH1A1 (125083351), ALDH1A2 (125105049), ALDH1A3 (125105133).
Retinoate => all-trans-Retinoyl-beta-glucuronide. Retinoate + UDP-glucuronate <=> all-trans-Retinoyl-beta-glucuronide + UDP (R02902, EC 2.4.1.17). Catalysed by glucuronosyltransferase: 125093784, 125093785, 125095234.
Retinoate => all-trans-18-Hydroxyretinoic acid. Retinoate + [Reduced NADPH---hemoprotein reductase] + Oxygen <=> all-trans-18-Hydroxyretinoic acid + [Oxidized NADPH---hemoprotein reductase] + H2O (R08390, EC 1.14.14.1, 1.14.14.-). Catalysed by cytochrome P450 family 1 subfamily A1: 125105138; cytochrome P450 family 2 subfamily A: 125088694, 125089854; cytochrome P450 family 2 subfamily B: 125089181, 125089182; cytochrome P450 family 2 subfamily C: 125085077, 125085209; cytochrome P450 family 3 subfamily A: 125090641, 125090643, 125090644; long-chain fatty acid omega-monooxygenase: 125097015, 125097017; cytochrome P450 family 26 subfamily A: 125084774; cytochrome P450 family 26 subfamily B: 125109353; cytochrome P450 family 26 subfamily C: 125084859.
Retinoate => all-trans-5,6-Epoxyretinoic acid. Retinoate + NADPH + H+ + Oxygen <=> all-trans-5,6-Epoxyretinoic acid + NADP+ + H2O (R08391, EC 1.14.14.1). Catalysed by cytochrome P450 family 2 subfamily A: 125088694, 125089854; cytochrome P450 family 2 subfamily B: 125089181, 125089182; cytochrome P450 family 2 subfamily S1: 125089693; cytochrome P450 family 3 subfamily A: 125090641, 125090643, 125090644.
Retinoate => all-trans-4-Hydroxyretinoic acid. Retinoate + [Reduced NADPH---hemoprotein reductase] + Oxygen <=> all-trans-4-Hydroxyretinoic acid + [Oxidized NADPH---hemoprotein reductase] + H2O (R08392, EC 1.14.14.1, 1.14.14.-). Catalysed by cytochrome P450 family 1 subfamily A1: 125105138; cytochrome P450 family 1 subfamily A2: 125105139; cytochrome P450 family 2 subfamily A: 125088694, 125089854; cytochrome P450 family 2 subfamily B: 125089181, 125089182; cytochrome P450 family 2 subfamily C: 125085077, 125085209; cytochrome P450 family 2 subfamily S1: 125089693; cytochrome P450 family 2 subfamily W1: 125090975; cytochrome P450 family 3 subfamily A: 125090641, 125090643, 125090644; cytochrome P450 family 26 subfamily A: 125084774; cytochrome P450 family 26 subfamily B: 125109353; cytochrome P450 family 26 subfamily C: 125084859.
Retinal => Retinoate. Retinal + Oxygen + H2O <=> Retinoate + Hydrogen peroxide (R02125, EC 1.2.3.1). Catalysed by aldehyde oxidase: AOX1 (125094988), 125095839, 125095960.
11-cis-Retinal <=> 11-cis-Retinol. 11-cis-Retinol + NAD+ <=> 11-cis-Retinal + NADH + H+ (R03048, EC 1.1.1.315, 1.1.1.-). Catalysed by 11-cis-retinol dehydrogenase / 3alpha-hydroxysteroid dehydrogenase: RDH5 (125107375); retinol dehydrogenase 10: RDH10 (125097644).
11-cis-Retinol => 11-cis-Retinyl palmitate. Palmitoyl-CoA + 11-cis-Retinol <=> CoA + 11-cis-Retinyl palmitate (R08381, EC 2.3.1.76). Catalysed by diacylglycerol O-acyltransferase 1: DGAT1 (125097457).
11-cis-Retinol => 11-cis-Retinyl palmitate. Palmitoylphosphatidylcholine + 11-cis-Retinol <=> 11-cis-Retinyl palmitate + 2-Acyl-sn-glycero-3-phosphocholine (R08389, EC 2.3.1.135). Catalysed by phosphatidylcholine-retinol O-acyltransferase: LRAT (125093118).
11-cis-Retinal <=> 11-cis-Retinol. 11-cis-Retinol + NADP+ <=> 11-cis-Retinal + NADPH + H+ (R08380, EC 1.1.1.-). Catalysed by retinol dehydrogenase 10: RDH10; retinol dehydrogenase 11: RDH11 (125103888).
9-cis-Retinol <=> 9-cis-Retinal. 9-cis-Retinol + NAD+ <=> 9-cis-Retinal + NADH + H+ (R08382, EC 1.1.1.315). Catalysed by 11-cis-retinol dehydrogenase / 3alpha-hydroxysteroid dehydrogenase: RDH5.
9-cis-Retinal => 9-cis-Retinoic acid. 9-cis-Retinal + Oxygen + H2O <=> 9-cis-Retinoic acid + Hydrogen peroxide (R08384, EC 1.2.3.1). Catalysed by aldehyde oxidase: AOX1, 125095839, 125095960.
9-cis-Retinal => 9-cis-Retinoic acid. 9-cis-Retinal + NAD+ + H2O <=> 9-cis-Retinoic acid + NADH + H+ (R08385, EC 1.2.1.36). Catalysed by retinal dehydrogenase: ALDH1A1, ALDH1A2, ALDH1A3.
9-cis-Retinol <=> 9-cis-Retinal. 9-cis-Retinol + NADP+ <=> 9-cis-Retinal + NADPH + H+ (R08383, EC 1.1.1.-). Catalysed by dehydrogenase/reductase SDR family member 4: 125104642; retinol dehydrogenase 11: RDH11; retinol dehydrogenase 12: RDH12 (125105644).
Retinol <=> Retinal. Retinol + NAD+ <=> Retinal + NADH + H+ (R02124, EC 1.1.1.1, 1.1.1.105). Catalysed by S-(hydroxymethyl)glutathione dehydrogenase / alcohol dehydrogenase: 125093200, 125105545; retinol dehydrogenase / 3alpha-hydroxysteroid dehydrogenase: DHRS9 (125095852); retinol dehydrogenase 16: RDH16 (125107526); 17beta-estradiol 17-dehydrogenase / all-trans-retinol dehydrogenase (NAD+) / 3alpha(17beta)-hydroxysteroid dehydrogenase (NAD+): HSD17B6 (125106172); alcohol dehydrogenase 1/7: 125093203; alcohol dehydrogenase 6: 125093205; alcohol dehydrogenase 4: ADH4 (125093201); all-trans-retinol dehydrogenase (NAD+): SDR16C5 (125098675); dehydrogenase/reductase SDR family member 7C: DHRS7C (125088014).
Retinol => Retinyl ester. Acyl-CoA + Retinol <=> CoA + Retinyl ester (R02366, EC 2.3.1.76). Catalysed by diacylglycerol O-acyltransferase 1: DGAT1; diacylglycerol O-acyltransferase 2-like protein 4: AWAT2 (125091482).
Retinyl ester => Retinol. Retinyl palmitate + H2O <=> Retinol + Hexadecanoic acid (R02368, EC 3.1.1.-). Catalysed by patatin-like phospholipase domain-containing protein 4: PNPLA4 (125091354).
Retinol <=> Retinyl palmitate. Palmitoyl-CoA + Retinol <=> CoA + Retinyl palmitate (R02367, EC 2.3.1.76). Catalysed by diacylglycerol O-acyltransferase 1: DGAT1; diacylglycerol O-acyltransferase 2-like protein 4: AWAT2.
Retinol => all-trans-13,14-Dihydroretinol. all-trans-13,14-Dihydroretinol + Acceptor <=> Retinol + Reduced acceptor (R07163, EC 1.3.99.23). Catalysed by all-trans-retinol 13,14-reductase: RETSAT (125108461).
Retinol <=> Retinal. Retinol + NADP+ <=> Retinal + NADPH + H+ (R08379, EC 1.1.1.300, 1.1.1.-). Catalysed by short-chain dehydrogenase/reductase 3: DHRS3 (125097812); dehydrogenase/reductase SDR family member 4: 125104642; retinol dehydrogenase 8: RDH8 (125092747); retinol dehydrogenase 10: RDH10; retinol dehydrogenase 11: RDH11; retinol dehydrogenase 12: RDH12; retinol dehydrogenase 13: RDH13 (125089741).
Retinol => Retinyl ester. Phosphatidylcholine + Retinol <=> 2-Acyl-sn-glycero-3-phosphocholine + Retinyl ester (R08387, EC 2.3.1.135). Catalysed by phosphatidylcholine-retinol O-acyltransferase: LRAT.
Retinyl ester => 11-cis-Retinol. Retinyl ester + H2O <=> 11-cis-Retinol + Fatty acid (R08388, EC 3.1.1.64). Catalysed by retinoid isomerohydrolase / lutein isomerase: RPE65 (125099325).
Retinol => all-trans-3,4-Didehydroretinol. Retinol + 2 Reduced adrenal ferredoxin + 2 H+ + Oxygen <=> all-trans-3,4-Didehydroretinol + 2 Oxidized adrenal ferredoxin + 2 H2O (R11952, EC 1.14.19.53). Catalysed by all-trans-retinol 3,4-desaturase: 125096318.

This pathway is Retinol metabolism - Lutra lutra (Eurasian river otter).
KEGG pathway llv00830
Class: Metabolism > Metabolism of cofactors and vitamins
